Glycolysis in Candidatus Tremblayella phenacoccinincola

Class: Carbohydrate degradation. Proteins placed by automatic annotation (unreviewed entries).

Sub-pathway: pyruvate from D-glyceraldehyde 3-phosphate
Step 5 of 5: pyruvate kinase (EC 2.7.1.40). Genes: pykF (TPPER_00145, A0A2G0V721)
  pyruvate + ATP = phosphoenolpyruvate + ADP + H(+) [RHEA:18157]
